Pavir.1NG382700 targets
Panicum virgatum, PlantRegMap

Method: promoter motif matches that lie in conserved elements or pass the FunTFBS conservation filter

Targets with a functional binding site (FunTFBS) (52):
Pavir.2NG129600, Pavir.6KG234500, Pavir.9KG454300, Pavir.1KG420600, Pavir.9NG855100, Pavir.2NG034200, Pavir.J238800, Pavir.2KG575000, Pavir.5KG720700, Pavir.3NG073900, Pavir.J194000, Pavir.6KG053000, Pavir.3KG528700, Pavir.5KG677800, Pavir.9NG557400, Pavir.3KG109600, Pavir.9NG432500, Pavir.2NG622200, Pavir.1KG252800, Pavir.1NG258000, Pavir.9NG290200, Pavir.1NG496900, Pavir.9KG141500, Pavir.6KG049600, Pavir.9KG394700,
Pavir.3NG267500, Pavir.3KG305500, Pavir.2KG574900, Pavir.2NG622100, Pavir.9KG599500, Pavir.J254600, Pavir.7KG356700, Pavir.6KG052900, Pavir.9KG492500, Pavir.2KG093200, Pavir.1KG028900, Pavir.7NG104800, Pavir.2NG248700, Pavir.8NG261000, Pavir.J041900, Pavir.2KG511400, Pavir.4KG399200, Pavir.2NG319900, Pavir.9KG411800, Pavir.8NG204100, Pavir.6NG038000, Pavir.5NG320200, Pavir.4KG219400, Pavir.6KG113100, Pavir.8KG017800,
Pavir.1NG490500, Pavir.J748500

Targets with a motif in a conserved element (231):
Pavir.1KG078500, Pavir.1KG080400, Pavir.1KG101000, Pavir.1KG233500, Pavir.1KG234200, Pavir.1KG318500, Pavir.1KG376100, Pavir.1KG418900, Pavir.1KG434900, Pavir.1KG507600, Pavir.1KG507800, Pavir.1KG532900, Pavir.1NG011400, Pavir.1NG025500, Pavir.1NG053800, Pavir.1NG059500, Pavir.1NG104400, Pavir.1NG127300, Pavir.1NG129800, Pavir.1NG279600, Pavir.1NG319700, Pavir.1NG331900, Pavir.1NG350000, Pavir.1NG417500, Pavir.1NG443500,
Pavir.1NG476900, Pavir.1NG479600, Pavir.1NG494500, Pavir.1NG515300, Pavir.2KG075200, Pavir.2KG189100, Pavir.2KG440100, Pavir.2KG473900, Pavir.2KG481100, Pavir.2KG520900, Pavir.2KG534400, Pavir.2KG562700, Pavir.2KG580700, Pavir.2NG015800, Pavir.2NG024700, Pavir.2NG123200, Pavir.2NG181700, Pavir.2NG194500, Pavir.2NG201500, Pavir.2NG201600, Pavir.2NG243700, Pavir.2NG323200, Pavir.2NG412600, Pavir.2NG441900, Pavir.2NG455000,
Pavir.2NG572300, Pavir.2NG579100, Pavir.2NG639600, Pavir.3KG131900, Pavir.3KG222300, Pavir.3KG295800, Pavir.3KG297500, Pavir.3KG301300, Pavir.3KG302500, Pavir.3KG306100, Pavir.3KG337600, Pavir.3KG354600, Pavir.3KG375300, Pavir.3KG548100, Pavir.3KG553400, Pavir.3KG566100, Pavir.3NG029300, Pavir.3NG274200, Pavir.3NG286700, Pavir.3NG296300, Pavir.4KG030400, Pavir.4KG072500, Pavir.4KG178300, Pavir.4KG181400, Pavir.4KG241600,
Pavir.4KG245300, Pavir.4KG269400, Pavir.4KG321500, Pavir.4KG348900, Pavir.4KG393500, Pavir.4NG048600, Pavir.4NG124700, Pavir.4NG183000, Pavir.4NG190300, Pavir.5KG053400, Pavir.5KG098900, Pavir.5KG107500, Pavir.5KG145400, Pavir.5KG321000, Pavir.5KG321100, Pavir.5KG323600, Pavir.5KG351500, Pavir.5KG383700, Pavir.5KG429200, Pavir.5KG432100, Pavir.5KG444200, Pavir.5KG472500, Pavir.5KG536700, Pavir.5KG540800, Pavir.5KG540900,
Pavir.5KG627500, Pavir.5KG679900, Pavir.5KG750600, Pavir.5KG770600, Pavir.5NG034700, Pavir.5NG036400, Pavir.5NG067100, Pavir.5NG072800, Pavir.5NG079000, Pavir.5NG150300, Pavir.5NG150400, Pavir.5NG245000, Pavir.5NG277900, Pavir.5NG296800, Pavir.5NG342500, Pavir.5NG490800, Pavir.5NG490900, Pavir.5NG523400, Pavir.5NG526500, Pavir.5NG590200, Pavir.5NG616200, Pavir.6KG177100, Pavir.6KG273600, Pavir.6KG277200, Pavir.6KG298200,
Pavir.6KG331500, Pavir.6KG400900, Pavir.6KG406600, Pavir.6NG002700, Pavir.6NG055900, Pavir.6NG056000, Pavir.6NG151500, Pavir.6NG236100, Pavir.7KG045900, Pavir.7KG218500, Pavir.7KG225500, Pavir.7KG228800, Pavir.7KG269500, Pavir.7KG280300, Pavir.7KG322600, Pavir.7KG329400, Pavir.7KG371100, Pavir.7KG371900, Pavir.7KG408500, Pavir.7KG410400, Pavir.7NG048300, Pavir.7NG051600, Pavir.7NG080600, Pavir.7NG087500, Pavir.7NG160800,
Pavir.7NG167300, Pavir.7NG175200, Pavir.7NG260700, Pavir.7NG297400, Pavir.7NG307600, Pavir.7NG312700, Pavir.7NG319000, Pavir.7NG369200, Pavir.7NG369300, Pavir.7NG384100, Pavir.7NG418100, Pavir.7NG430300, Pavir.7NG435500, Pavir.8KG062100, Pavir.8KG107700, Pavir.8KG130300, Pavir.8KG192600, Pavir.8KG357500, Pavir.8KG362500, Pavir.8KG397400, Pavir.8KG397500, Pavir.8NG057700, Pavir.8NG066100, Pavir.8NG171700, Pavir.8NG235400,
Pavir.8NG238400, Pavir.8NG260400, Pavir.9KG061100, Pavir.9KG117000, Pavir.9KG127700, Pavir.9KG232500, Pavir.9KG284700, Pavir.9KG300700, Pavir.9KG302700, Pavir.9KG308000, Pavir.9KG345900, Pavir.9KG376900, Pavir.9KG384700, Pavir.9KG390200, Pavir.9KG400100, Pavir.9KG403100, Pavir.9KG497300, Pavir.9KG498500, Pavir.9KG500100, Pavir.9KG502400, Pavir.9KG506200, Pavir.9KG571800, Pavir.9KG578900, Pavir.9KG620400, Pavir.9NG074700,
Pavir.9NG074800, Pavir.9NG239700, Pavir.9NG295800, Pavir.9NG437600, Pavir.9NG449000, Pavir.9NG456500, Pavir.9NG490600, Pavir.9NG493200, Pavir.9NG502200, Pavir.9NG509800, Pavir.9NG550000, Pavir.9NG578900, Pavir.9NG590200, Pavir.9NG637300, Pavir.9NG640400, Pavir.9NG695800, Pavir.9NG703400, Pavir.9NG728000, Pavir.9NG767000, Pavir.9NG767500, Pavir.J133200, Pavir.J162600, Pavir.J204800, Pavir.J339000, Pavir.J373900,
Pavir.J402600, Pavir.J455100, Pavir.J520200, Pavir.J550200, Pavir.J551400, Pavir.J553400
